Organism: Nocardiopsis algeriensis. Proteins placed by automatic annotation (unreviewed entries).

Member: purine-nucleoside phosphorylase (EC 2.4.2.1). Genes: FHS13_001175 (A0A841IM40), FHS13_000860 (A0A841IRU7)
  a purine 2'-deoxy-D-ribonucleoside + phosphate = a purine nucleobase + 2-deoxy-alpha-D-ribose 1-phosphate [RHEA:36431]

Pathway: purine nucleoside salvage (purine metabolism) in Nocardiopsis algeriensis.
